Organism: Gossypium lobatum. Proteins placed by automatic annotation (unreviewed entries).

Other members. Genes: Golob_024604 (A0A7J8NKZ1)

Pathway: biotin biosynthesis (cofactor biosynthesis) in Gossypium lobatum.
